AGORA2 Citrobacter koseri ATCC BAA 895: Valine, leucine, and isoleucine metabolism
Organism: Citrobacter koseri ATCC BAA 895
31 reactions and 31 genes.

1. acyl-CoA dehydrogenase (Isobutiryl-CoA), EC 1.3.8.1
   2 isobutyryl-CoA(4-) + O2 -> 2 2-Methylprop-2-enoyl-CoA + 2 H2O  (cytosol)
   Genes: 6666666.58943.peg.2562 or 6666666.58943.peg.758

2. dihydroxy-acid dehydratase (2,3-dihydroxy-3-methylbutanoate), EC 4.2.1.9
   (R)-2,3-Dihydroxy-3-methylbutanoate -> 3-methyl-2-oxobutanoate + H2O  (cytosol)
   Genes: 290338.8.93.peg

3. 3-methyl-2-oxobutanoate synthase, EC 2.3.3.13, 4.1.3.12
   3-Carboxy-3-hydroxy-4-methylpentanoate + CoA + H+ <-> 3-methyl-2-oxobutanoate + Acetyl-CoA + H2O  (cytosol)
   Genes: 290338.8.2770.peg

4. Valine Transaminase, EC 2.6.1.42, 2.6.1.6
   2-Oxoglutarate + L-valine <-> 3-methyl-2-oxobutanoate + L-glutamate  (cytosol)
   Genes: 290338.8.92_18.peg

5. Valine-pyruvate aminotransferase, reversible, EC 2.6.1.66
   Pyruvate + L-valine <-> 3-methyl-2-oxobutanoate + L-alanine  (cytosol)
   Genes: 290338.8.4196.peg

6. Isoleucine Transaminase, EC 2.6.1.42
   2-Oxoglutarate + L-isoleucine <-> 3-methyl-2-oxopentanoate + L-glutamate  (cytosol)
   Genes: 290338.8.92_18.peg

7. 2-oxoisovalerate dehydrogenase (acylating; 3-methyl-2-oxopentanoate), EC 1.2.1.25
   3-methyl-2-oxopentanoate + CoA + NAD+ -> 2-methylbutanoyl-CoA(4-) + CO2 + NADH  (cytosol)

8. (S)-2-methylbutanoyl-CoA:oxygen 2,3-oxidoreductase, EC 1.3.8.1
   2 2-methylbutanoyl-CoA(4-) + O2 -> 2 2-methylcrotonoyl-CoA(4-) + 2 H2O  (cytosol)
   Genes: 6666666.58943.peg.2562 or 6666666.58943.peg.758

9. Leucine Transaminase, EC 2.6.1.42, 2.6.1.6, 2.6.1.67
   2-Oxoglutarate + L-leucine <-> 4-methyl-2-oxopentanoate + L-glutamate  (cytosol)
   Genes: 290338.8.92_18.peg

10. 2-oxoisovalerate dehydrogenase (acylating; 4-methyl-2-oxopentaoate), EC 1.2.1.25
   4-methyl-2-oxopentanoate + CoA + NAD+ <-> CO2 + Isovaleryl-CoA + NADH  (cytosol)

11. 3 hydroxyisobutyrate dehydrogenase, EC 1.1.1.31
   3-hydroxy-2-methylpropanoate + NAD+ -> 2-methyl-3-oxopropanoate + H+ + NADH  (cytosol)
   Genes: 6666666.58943.peg.386 or 6666666.58943.peg.160

12. methylmalonate-semialdehyde dehydrogenase, EC 1.2.1.27
   2-methyl-3-oxopropanoate + CoA + NAD+ -> CO2 + NADH + Propanoyl-CoA  (cytosol)
   Genes: 6666666.58943.peg.3445

13. (2R,3S)-3-methylmalate:NAD+ oxidoreductase
   D-erythro-3-Methylmalate + NAD+ -> 2-Oxobutanoate + CO2 + NADH  (cytosol)
   Genes: 290338.8.2771.peg

14. (S)-2-Aceto-2-hydroxybutanoate pyruvate-lyase (carboxylating), EC 2.2.1.6
   2-Oxobutanoate + Hydroxy ethyl Thiamin diphosphate <-> (S)-2-Aceto-2-hydroxybutanoate + Thiamine diphosphate  (cytosol)
   Genes: 290338.8.10_7.peg or 290338.8.11_6.peg or 290338.8.2766_7.peg or 290338.8.2767_6.peg or 290338.8.90_6.peg or 290338.8.91_7.peg

15. (S)-2-Aceto-2-hydroxybutanoate isomerase, EC 1.1.1.86, 5.4.99.3
   (S)-2-Aceto-2-hydroxybutanoate <-> (R)-3-Hydroxy-3-methyl-2-oxopentanoate  (cytosol)
   Genes: 6666666.58943.peg.97

16. (R)-2,3-Dihydroxy-3-methylpentanoate:NADP+ oxidoreductase, EC 1.1.1.86
   (R)-2,3-Dihydroxy-3-methylpentanoate + NADP+ <-> (R)-3-Hydroxy-3-methyl-2-oxopentanoate + H+ + NADPH  (cytosol)
   Genes: 6666666.58943.peg.97

17. ketol-acid reductoisomerase (2-Acetolactate), EC 1.1.1.86
   (S)-2-Aceto-2-hydroxybutanoate + H+ + NADPH <-> (R)-2,3-Dihydroxy-3-methylpentanoate + NADP+  (cytosol)
   Genes: 290338.8.96.peg

18. Dihydroxy-acid dehydratase (2,3-dihydroxy-3-methylpentanoate), EC 4.2.1.9
   (R)-2,3-Dihydroxy-3-methylpentanoate -> 3-methyl-2-oxopentanoate + H2O  (cytosol)
   Genes: 290338.8.93.peg

19. pyruvatethiamin diphosphate acetaldehydetransferase, EC 2.2.1.6
   H+ + Pyruvate + Thiamine diphosphate -> CO2 + Hydroxy ethyl Thiamin diphosphate  (cytosol)
   Genes: (6666666.58943.peg.11 and 6666666.58943.peg.12) or (6666666.58943.peg.2849 and 6666666.58943.peg.2850) or (290338.8.peg.90 and 6666666.58943.peg.92)

20. 2-Acetolactate pyruvate-lyase (carboxylating), EC 2.2.1.6
   (S)-2-Acetolactate + Thiamine diphosphate <-> Hydroxy ethyl Thiamin diphosphate + Pyruvate  (cytosol)
   Genes: 290338.8.10_7.peg or 290338.8.11_6.peg or 290338.8.2766_7.peg or 290338.8.2767_6.peg or 290338.8.90_6.peg or 290338.8.91_7.peg

21. Lipoamide synthase, EC 1.2.4.1
   S-Acetyldihydrolipoamide + Thiamine diphosphate -> Hydroxy ethyl Thiamin diphosphate + lipoamide  (cytosol)
   Genes: 6666666.58943.peg.2814

22. 3-isopropylmalate dehydrogenase (EC 1.1.1.85)
   3-Carboxy-2-hydroxy-4-methylpentanoate + NAD+ <-> 3-Carboxy-4-methyl-2-oxopentanoate + H+ + NADH  (cytosol)
   Genes: 290338.8.2771.peg

23. 2-Oxo-4-methyl-3-carboxypentanoate decarboxylation, EC 1.1.1.85
   3-Carboxy-4-methyl-2-oxopentanoate + H+ -> 4-methyl-2-oxopentanoate + CO2  (cytosol)

24. 3-isopropylmalate dehydratase, EC 4.2.1.33
   3-Carboxy-2-hydroxy-4-methylpentanoate <-> 2-Isopropylmaleate + H2O  (cytosol)
   Genes: 290338.8.2772_15.peg or 290338.8.2773_16.peg

25. 2-isopropylmalate hydratase, EC 4.2.1.33
   2-Isopropylmaleate + H2O <-> 3-Carboxy-3-hydroxy-4-methylpentanoate  (cytosol)
   Genes: 290338.8.2772_15.peg or 290338.8.2773_16.peg

26. ketol-acid reductoisomerase (2,3-dihydroxy-3-methylbutanoate), EC 1.1.1.86
   (R)-2,3-Dihydroxy-3-methylbutanoate + NADP+ <-> (S)-2-Acetolactate + H+ + NADPH  (cytosol)
   Genes: 290338.8.96.peg

27. (S)-2-Acetolactate isomerase, EC 5.4.99.3, 1.1.1.86
   (S)-2-Acetolactate <-> 2-Oxo-3-hydroxyisovalerate  (cytosol)
   Genes: 290338.8.96.peg

28. ketol-acid reductoisomerase (2,3-dihydroxy-3-methylbutanoate), EC 1.1.1.86
   (R)-2,3-Dihydroxy-3-methylbutanoate + NADP+ <-> 2-Oxo-3-hydroxyisovalerate + H+ + NADPH  (cytosol)
   Genes: 290338.8.96.peg

29. 2-Methylacetyl-CoA thiolase, EC 2.3.1.16
   2-methylacetoacetyl-CoA(4-) + CoA -> Acetyl-CoA + Propanoyl-CoA  (cytosol)
   Genes: 6666666.58943.peg.481 or 6666666.58943.peg.385 or 6666666.58943.peg.159

30. methylmalonate-semialdehyde dehydrogenase (propanol), EC 1.2.1.27
   CoA + NAD+ + Propanal -> H+ + NADH + Propanoyl-CoA  (cytosol)
   Genes: 6666666.58943.peg.689

31. methylmalonate-semialdehyde dehydrogenase (malonic semialdehyde), EC 1.2.1.27
   CoA + 3-oxopropanoate + NAD+ -> Acetyl-CoA + CO2 + NADH  (cytosol)
   Genes: 6666666.58943.peg.3445